A KEGG organism pathway
Organism: Dermabacter vaginalis (Prokaryotes > Bacteria > Actinomycetota > Dermabacter)
Projected from a reference pathway through KEGG orthologs, so not all of it need apply to this organism.

## Genes
* DAD186_08120: aspartate racemase [K01779; EC 5.1.1.13]

## Compounds on the reference map, across all species
L-Serine; Viomycin; Bleomycin B2; Microcystin LR; Gramicidin S; Pristinamycin IA; Mycosubtilin; Tyrocidine; Fengycin; Surfactin; Lichenysin D; Iturin A; Bacillomycin D; Syringomycin; Bacitracin A; Aminomalonyl-[acp]; Colibactin

This pathway is Nonribosomal peptide structures - Dermabacter vaginalis.
KEGG pathway dva01054
Class: Metabolism > Metabolism of terpenoids and polyketides
